Organism: Ostreococcus lucimarinus
Source: MapMan bin assignment (Mercator4 X4, Ensembl Plants 39)

Genes assigned to this bin (1):
- COX11 (cox 11/CtaG family of cytochrome oxidase assembly protein-like protein)

MapMan bin: Cellular respiration > oxidative phosphorylation > cytochrome c oxidase complex > assembly > COX11 component
Identifier: 2.4.5.2.1
Parent bin: Cellular respiration > oxidative phosphorylation > cytochrome c oxidase complex > assembly
